10093 (GEMsforTrophicLevels): Terpenoid backbone biosynthesis
Organism: Mus pahari
17 reactions and 14 genes.

1. HMR_1573, EC 2.3.3.10
   acetoacetyl-CoA + acetyl-CoA + H2O => CoA + H+ + HMG-CoA  (mitochondria)
   Genes: Hmgcs2 [MGP_PahariEiJ_G0026854]
   Evidence: PMID 11479731, 11087424, 11108725, 1358203, 7893153

2. HMR_6901, EC 2.5.1.91
   farnesyl-PP + 7 isopentenyl-pPP => all-trans-decaprenyl-diphosphate + 7 PPi  (cytosol)
   Genes: Pdss1 [MGP_PahariEiJ_G0024680] or Pdss2 [MGP_PahariEiJ_G0030704]

3. HMR_6903, EC 2.5.1.39
   4-hydroxybenzoate + all-trans-decaprenyl-diphosphate => 3-decaprenyl-4-hydroxybenzoate + PPi  (mitochondria)
   Genes: Coq2 [MGP_PahariEiJ_G0017233]

4. HMR_6904, EC 1.14.13.-
   3-decaprenyl-4-hydroxybenzoate + H+ + NADPH + O2 => 3,4-dihydroxy-5-all-trans-decaprenylbenzoate + H2O + NADP+  (mitochondria)
   Genes: Coq6 [MGP_PahariEiJ_G0029699]

5. HMR_6905, EC 2.1.1.114
   3,4-dihydroxy-5-all-trans-decaprenylbenzoate + SAM => 3-methoxy-4-hydroxy-5-all-trans-decaprenylbenzoate + H+ + SAH  (mitochondria)
   Genes: Coq3 [MGP_PahariEiJ_G0023971]

6. HMR_6906, EC 4.1.1.-
   3-methoxy-4-hydroxy-5-all-trans-decaprenylbenzoate + H+ => 2-methoxy-6-(all-trans-decaprenyl)phenol + CO2  (mitochondria)

7. HMR 6907, EC 1.14.13.-
   2-methoxy-6-(all-trans-decaprenyl)phenol + H+ + NADPH + O2 => 2-methoxy-6-all trans-decaprenyl-2-methoxy-1,4-benzoquinol + H2O + NADP+  (mitochondria)
   Genes: Coq6 [MGP_PahariEiJ_G0029699]

8. 2-Methoxy-6-Polyprenyl-1, 4-Benzoquinol Methylase, EC 2.1.1.201
   2-methoxy-6-all trans-decaprenyl-2-methoxy-1,4-benzoquinol + SAM => 6-methoxy-3-methyl-2-all-trans-decaprenyl-1,4-benzoquinol + H+ + SAH  (mitochondria)
   Genes: Coq5 [MGP_PahariEiJ_G0024200]

9. HMR 6909, EC 1.14.-.-
   6-methoxy-3-methyl-2-all-trans-decaprenyl-1,4-benzoquinol + H+ + NADPH + O2 => 3-demethylubiquinol-10 + H2O + NADP+  (mitochondria)
   Genes: Coq7 [MGP_PahariEiJ_G0013576]

10. 3-Demethylubiquinol 3-O-Methyltransferase, EC 2.1.1.64
   3-demethylubiquinol-10 + SAM => H+ + SAH + ubiquinol  (mitochondria)
   Genes: Coq3 [MGP_PahariEiJ_G0023971]

11. HMR_7170, EC 1.8.3.5, 1.8.3.6
   farnesylcysteine + H2O + O2 => 2-trans,6-trans-farnesal + cysteine + H2O2  (cytosol)
   Genes: Pcyox1 [MGP_PahariEiJ_G0022331]

12. HMR_7165
   [protein] + cysteine => [protein]-L-cysteine + H2O  (cytosol)

13. HMR_7166, EC 2.5.1.58
   [protein]-L-cysteine + farnesyl-PP => PPi + S-farnesyl-protein  (cytosol)
   Genes: (Fnta [MGP_PahariEiJ_G0021406] and Fntb [MGP_PahariEiJ_G0029628]) or Fntb [MGP_PahariEiJ_G0029628]

14. HMR_7167, EC 3.4.22.-
   H2O + S-farnesyl-protein => [protein C terminal]-S-farnesyl-L-cysteine + protein N terminal  (cytosol)
   Genes: Zmpste24 [MGP_PahariEiJ_G0028750]

15. HMR_7168, EC 2.1.1.100
   [protein C terminal]-S-farnesyl-L-cysteine + SAM => [protein C terminal]-S-farnesyl-L-cysteine-methyl ester + SAH  (cytosol)
   Genes: Icmt [MGP_PahariEiJ_G0029202]

16. HMR_7169
   [protein C terminal]-S-farnesyl-L-cysteine-methyl ester + H2O => protein C terminal + S-[(2E,6E)-farnesyl]-L-cysteine methyl ester  (cytosol)

17. HMR_9722, EC 1.6.5.2
   H+ + NADH + phylloquinone => NAD+ + phylloquinol  (cytosol)
   Genes: Nqo1 [MGP_PahariEiJ_G0023135]